Pyridoxal 5'-phosphate biosynthesis in Gordonibacter urolithinfaciens

Class: Cofactor biosynthesis. Proteins placed by automatic annotation (unreviewed entries).

Member: pyridoxal 5'-phosphate synthase (glutamine hydrolyzing) (EC 4.3.3.6). Genes: pdxS (GO738_08915, A0A6N8IJ89)
  aldehydo-D-ribose 5-phosphate + D-glyceraldehyde 3-phosphate + L-glutamine = pyridoxal 5'-phosphate + L-glutamate + phosphate + 3 H2O + H(+) [RHEA:31507]
Member: pyridoxal 5'-phosphate synthase (glutamine hydrolyzing) (EC 4.3.3.6); glutaminase (EC 3.5.1.2). Genes: pdxT (GO738_08920, A0A6N8IHT6)
  aldehydo-D-ribose 5-phosphate + D-glyceraldehyde 3-phosphate + L-glutamine = pyridoxal 5'-phosphate + L-glutamate + phosphate + 3 H2O + H(+) [RHEA:31507]
  L-glutamine + H2O = L-glutamate + NH4(+) [RHEA:15889]
